L-arginine biosynthesis in Candidatus Thiothrix singaporensis

Class: Amino-acid biosynthesis. Proteins placed by automatic annotation (unreviewed entries).

Sub-pathway: N(2)-acetyl-L-ornithine from L-glutamate
Step 1 of 4: amino-acid N-acetyltransferase (EC 2.3.1.1). Genes: argA (HZT40_17300, A0A7L6AVD1)
  L-glutamate + acetyl-CoA = N-acetyl-L-glutamate + CoA + H(+) [RHEA:24292]
Step 1 of 4: amino-acid N-acetyltransferase (EC 2.3.1.1); glutamate N-acetyltransferase (EC 2.3.1.35). Genes: argJ (HZT40_11715, A0A7L6AST4)
  L-glutamate + acetyl-CoA = N-acetyl-L-glutamate + CoA + H(+) [RHEA:24292]
  N(2)-acetyl-L-ornithine + L-glutamate = N-acetyl-L-glutamate + L-ornithine [RHEA:15349]
Step 2 of 4: acetylglutamate kinase (EC 2.7.2.8). Genes: argB (HZT40_06530, A0A7L6AQF0)
  N-acetyl-L-glutamate + ATP = N-acetyl-L-glutamyl 5-phosphate + ADP [RHEA:14629]
Step 3 of 4: N-acetyl-gamma-glutamyl-phosphate reductase (EC 1.2.1.38). Genes: argC (HZT40_13430, A0A7L6ATZ6)
  N-acetyl-L-glutamate 5-semialdehyde + phosphate + NADP(+) = N-acetyl-L-glutamyl 5-phosphate + NADPH + H(+) [RHEA:21588]
Step 4 of 4: acetylornithine transaminase (EC 2.6.1.11). Genes: argD (HZT40_17100, A0A7L6AVB7)
  N(2)-acetyl-L-ornithine + 2-oxoglutarate = N-acetyl-L-glutamate 5-semialdehyde + L-glutamate [RHEA:18049]

Sub-pathway: carbamoyl phosphate from bicarbonate
Step 1 of 1: carbamoyl-phosphate synthase (glutamine-hydrolyzing) (EC 6.3.5.5); carbamoyl-phosphate synthase (ammonia) (EC 6.3.4.16). Genes: carB (HZT40_05820, A0A7L6AQ34)
  hydrogencarbonate + L-glutamine + 2 ATP + H2O = carbamoyl phosphate + L-glutamate + 2 ADP + phosphate + 2 H(+) [RHEA:18633]
  hydrogencarbonate + NH4(+) + 2 ATP = carbamoyl phosphate + 2 ADP + phosphate + 2 H(+) [RHEA:18029]
  L-glutamine + H2O = L-glutamate + NH4(+) [RHEA:15889]

Sub-pathway: L-arginine from L-ornithine and carbamoyl phosphate
Step 2 of 3: argininosuccinate synthase (EC 6.3.4.5). Genes: argG (HZT40_13835, A0A7L6AU69)
  L-citrulline + L-aspartate + ATP = 2-(N(omega)-L-arginino)succinate + AMP + diphosphate + H(+) [RHEA:10932]
Step 3 of 3: argininosuccinate lyase (EC 4.3.2.1). Genes: argH (HZT40_15475, A0A7L6AUN2)
  2-(N(omega)-L-arginino)succinate = fumarate + L-arginine [RHEA:24020]
